Micromonospora harpali NEAU-JC6
===============================

Carbohydrate-active enzymes of this genome, by CAZy family (locus or protein name [GenBank protein]).
Taxonomy ID: 1490225
Lineage: cellular organisms; Bacteria; Bacillati; Actinomycetota; Actinomycetes; Micromonosporales; Micromonosporaceae; Micromonospora
Glycoside Hydrolases (GH) in 147 proteins; GlycosylTransferases (GT) in 90 proteins; Polysaccharide Lyases (PL) in 9 proteins; Carbohydrate Esterases (CE) in 30 proteins; Auxiliary Activitys (AA) in 6 proteins; Carbohydrate-Binding Modules (CBM) in 146 proteins

GH1
  ABUL04_08670 [XCQ87331.1]
  ABUL04_20675 [XCQ83858.1]
  ABUL04_01585 [XCQ86067.1]
  ABUL04_08825 [XCQ87360.1]
  ABUL04_06240 [XCQ86897.1]
GH2
  ABUL04_22615 [XCQ84212.1]
GH2+CBM13
  ABUL04_10700 [XCQ87701.1]
GH3
  ABUL04_22830 [XCQ84250.1]
  ABUL04_13355 [XCQ88200.1]
  ABUL04_15070 [XCQ88508.1]
  ABUL04_20530 [XCQ83839.1]
  ABUL04_06060 [XCQ86864.1]
  ABUL04_10910 [XCQ87742.1]
GH5+CBM2
  ABUL04_30830 [XCQ85687.1]
  ABUL04_20385 [XCQ83814.1]
  ABUL04_21210 [XCQ83957.1]
GH6+CBM2
  ABUL04_18740 [XCQ83506.1]
GH9+CBM2
  ABUL04_12830 [XCQ88096.1]
GH9+CBM3+CBM2
  ABUL04_20630 [XCQ83849.1]
GH10
  ABUL04_22970 [XCQ84276.1]
GH10+CBM13
  ABUL04_27625 [XCQ85118.1]
GH10+CBM13+GH62
  ABUL04_20625 [XCQ83848.1]
GH10+CBM2
  ABUL04_18110 [XCQ83385.1]
  ABUL04_11885 [XCQ87925.1]
  ABUL04_17620 [XCQ83290.1]
GH11+CBM2
  ABUL04_23855 [XCQ84438.1]
GH12+CBM2
  ABUL04_23125 [XCQ84304.1]
GH13
  ABUL04_25105 [XCQ84663.1]
  ABUL04_25080 [XCQ84658.1]
  ABUL04_19200 [XCQ83591.1]
  ABUL04_11675 (TreY) [XCQ87887.1]
  ABUL04_04420 [XCQ88719.1]
  ABUL04_05945 [XCQ86842.1]
  ABUL04_03910 [XCQ86488.1]
GH13+CBM20+CBM20
  ABUL04_14535 [XCQ88411.1]
GH13+CBM41+CBM41+CBM48+GH13
  ABUL04_08350 (PulA) [XCQ87275.1]
GH15
  ABUL04_18750 [XCQ88889.1]
  ABUL04_23140 [XCQ84306.1]
  ABUL04_04875 (OtsB) [XCQ86660.1]
GH16+CBM13
  ABUL04_14935 [XCQ88482.1]
GH20
  ABUL04_05625 [XCQ86785.1]
GH25
  ABUL04_24755 [XCQ84600.1]
GH26
  ABUL04_30445 [XCQ85623.1]
GH27+CBM13
  ABUL04_16990 [XCQ83168.1]
  ABUL04_08485 [XCQ87299.1]
GH27+CBM2
  ABUL04_26645 [XCQ88993.1]
GH29
  ABUL04_16980 [XCQ83166.1]
GH29+CBM13
  ABUL04_18160 [XCQ83395.1]
GH30
  ABUL04_04610 [XCQ86616.1]
GH30+CBM13
  ABUL04_16650 [XCQ83101.1]
GH30+CBM2
  ABUL04_30400 [XCQ85614.1]
GH31
  ABUL04_08675 (YicI) [XCQ87332.1]
GH36
  ABUL04_20375 [XCQ83812.1]
GH39
  ABUL04_15090 [XCQ88512.1]
  ABUL04_16580 [XCQ83087.1]
GH39+CBM13
  ABUL04_17550 [XCQ83276.1]
GH42
  ABUL04_13380 [XCQ88204.1]
  ABUL04_20355 [XCQ83808.1]
  ABUL04_16985 [XCQ83167.1]
GH43+CBM13
  ABUL04_05080 [XCQ86695.1]
GH43+CBM22+CBM91
  ABUL04_26600 [XCQ84931.1]
GH43+CBM42
  ABUL04_15015 (fragment) [XCQ88497.1]
  ABUL04_18215 [XCQ83406.1]
  ABUL04_15115 [XCQ88517.1]
GH43+CBM6+CBM13
  ABUL04_18155 [XCQ83394.1]
GH43+CBM6+CBM2
  ABUL04_17215 [XCQ88882.1]
GH43+CBM91
  ABUL04_17245 [XCQ83217.1]
  ABUL04_10760 [XCQ87712.1]
  ABUL04_26595 [XCQ84930.1]
GH43+GH43
  ABUL04_16135 [XCQ83003.1]
GH44
  ABUL04_23905 [XCQ84448.1]
GH51
  ABUL04_01860 [XCQ86116.1]
GH51+CBM2
  ABUL04_16520 [XCQ83076.1]
GH53
  ABUL04_26625 [XCQ84936.1]
GH54+CBM13
  ABUL04_15775 [XCQ88637.1]
GH59+CBM13
  ABUL04_17605 [XCQ83287.1]
GH63
  ABUL04_11215 [XCQ87801.1]
  ABUL04_17555 [XCQ83277.1]
GH64+CBM13
  ABUL04_09175 [XCQ87423.1]
GH65
  ABUL04_26980 [XCQ85001.1]
GH67
  ABUL04_15100 [XCQ88514.1]
GH74+CBM2
  ABUL04_06005 [XCQ86853.1]
GH78
  ABUL04_10605 [XCQ87682.1]
GH81
  ABUL04_00060 [XCQ85797.1]
GH95
  ABUL04_13345 [XCQ88198.1]
GH95+CBM2
  ABUL04_10750 [XCQ87710.1]
GH99
  ABUL04_13040 [XCQ88138.1]
GH114
  ABUL04_22235 [XCQ84145.1]
GH130
  ABUL04_10970 [XCQ87754.1]
GH133
  ABUL04_08715 [XCQ87340.1]
GH141+CBM13
  ABUL04_23935 (fragment) [XCQ84453.1]
GH146+CBMnc
  ABUL04_12265 [XCQ87998.1]
GH176
  ABUL04_04570 [XCQ86608.1]
  ABUL04_01460 [XCQ86042.1]
  ABUL04_21575 [XCQ84026.1]
  ABUL04_19590 [XCQ83666.1]
  ABUL04_14945 [XCQ88484.1]
GH184
  ABUL04_05385 [XCQ88738.1]
  ABUL04_11985 [XCQ87945.1]
  ABUL04_18895 [XCQ83535.1]
  ABUL04_13015 [XCQ88133.1]
  ABUL04_25995 [XCQ84820.1]
  ABUL04_13935 [XCQ88307.1]
  ABUL04_11545 [XCQ88818.1]
  ABUL04_04210 [XCQ86541.1]
  ABUL04_00610 [XCQ88667.1]
  ABUL04_20695 [XCQ83862.1]
  ABUL04_11400 [XCQ87837.1]
  ABUL04_09485 [XCQ87482.1]
GH193
  ABUL04_16575 [XCQ83086.1]
GHnc
  ABUL04_13020 [XCQ88134.1]
  ABUL04_08720 [XCQ87341.1]
  ABUL04_01830 [XCQ86112.1]
  ABUL04_30510 [XCQ85634.1]
  ABUL04_09140 [XCQ87416.1]
  ABUL04_24305 [XCQ84520.1]
  ABUL04_14825 [XCQ88463.1]
GT1
  ABUL04_26305 [XCQ84875.1]
  ABUL04_09435 [XCQ87472.1]
  ABUL04_30495 (fragment) [XCQ89056.1]
  ABUL04_23845 (fragment) [XCQ84436.1]
  ABUL04_30490 (fragment) [XCQ89055.1]
  ABUL04_19675 [XCQ83682.1]
  ABUL04_12465 (fragment) [XCQ88829.1]
  ABUL04_18365 [XCQ83436.1]
  ABUL04_18395 [XCQ83442.1]
  ABUL04_09290 [XCQ87446.1]
  ABUL04_25320 [XCQ84699.1]
  ABUL04_18220 [XCQ83407.1]
  ABUL04_09285 [XCQ87445.1]
  ABUL04_16425 [XCQ83057.1]
  ABUL04_09400 [XCQ87465.1]
GT2
  ABUL04_22985 [XCQ84279.1]
  ABUL04_15455 [XCQ88578.1]
  ABUL04_30585 [XCQ85649.1]
  ABUL04_30505 [XCQ85633.1]
  ABUL04_28895 [XCQ85344.1]
  ABUL04_10585 [XCQ87678.1]
  ABUL04_18650 [XCQ83488.1]
  ABUL04_22995 [XCQ84281.1]
  ABUL04_17290 [XCQ83225.1]
  ABUL04_01450 [XCQ86040.1]
  ABUL04_19470 [XCQ83643.1]
  ABUL04_12080 [XCQ87964.1]
  ABUL04_06065 [XCQ86865.1]
  ABUL04_26685 [XCQ84946.1]
  ABUL04_16335 [XCQ83039.1]
  ABUL04_13025 [XCQ88135.1]
  ABUL04_07200 [XCQ87072.1]
  ABUL04_27030 [XCQ85011.1]
  ABUL04_23805 [XCQ84431.1]
  ABUL04_14740 [XCQ88448.1]
  ABUL04_23830 [XCQ84433.1]
  ABUL04_14320 [XCQ88854.1]
GT4
  ABUL04_08710 [XCQ87339.1]
  ABUL04_03540 [XCQ86419.1]
  ABUL04_11665 [XCQ87885.1]
  ABUL04_19065 [XCQ83564.1]
  ABUL04_18445 [XCQ83452.1]
  ABUL04_01625 (MshA) [XCQ86075.1]
  ABUL04_30320 [XCQ85598.1]
  ABUL04_09115 [XCQ87411.1]
  ABUL04_10220 [XCQ87612.1]
  ABUL04_19115 [XCQ83574.1]
  ABUL04_19185 (GlgA) [XCQ83588.1]
  ABUL04_03780 [XCQ88711.1]
  ABUL04_12970 [XCQ88124.1]
  ABUL04_09155 [XCQ87419.1]
  ABUL04_11755 [XCQ87901.1]
  ABUL04_19095 [XCQ83570.1]
  ABUL04_19560 [XCQ83660.1]
  ABUL04_26485 [XCQ84908.1]
  ABUL04_06980 [XCQ87034.1]
  ABUL04_18630 [XCQ88888.1]
  ABUL04_19050 [XCQ83561.1]
  ABUL04_15880 [XCQ88875.1]
  ABUL04_19390 [XCQ83627.1]
  ABUL04_24150 [XCQ84490.1]
  ABUL04_23050 [XCQ84291.1]
GT8
  ABUL04_19615 [XCQ83671.1]
GT9
  ABUL04_27415 [XCQ85080.1]
  ABUL04_18610 [XCQ83482.1]
GT14
  ABUL04_30480 [XCQ85630.1]
GT20
  ABUL04_07040 [XCQ87043.1]
  ABUL04_04880 [XCQ86661.1]
GT26
  ABUL04_29400 [XCQ85438.1]
GT28
  ABUL04_07360 (MurG) [XCQ87099.1]
  ABUL04_13065 [XCQ88143.1]
GT39
  ABUL04_25265 [XCQ84689.1]
GT51
  ABUL04_08490 [XCQ87300.1]
  ABUL04_04080 [XCQ86515.1]
  ABUL04_04855 [XCQ86657.1]
  ABUL04_29840 [XCQ85514.1]
  ABUL04_00330 [XCQ85842.1]
GT60
  ABUL04_17720 [XCQ83309.1]
GT75
  ABUL04_16410 [XCQ83054.1]
GT81
  ABUL04_11760 [XCQ88823.1]
GT87
  ABUL04_29955 [XCQ85536.1]
  ABUL04_22865 [XCQ84257.1]
  ABUL04_21540 [XCQ84019.1]
GT119
  ABUL04_07355 [XCQ88767.1]
  ABUL04_29370 [XCQ85433.1]
GT121
  ABUL04_09120 [XCQ87412.1]
GTnc
  ABUL04_19510 [XCQ88896.1]
  ABUL04_15445 [XCQ88576.1]
  ABUL04_18635 [XCQ83486.1]
  ABUL04_19170 [XCQ83585.1]
PL1
  ABUL04_15410 [XCQ88570.1]
  ABUL04_16035 [XCQ82983.1]
  ABUL04_21215 [XCQ83958.1]
PL3
  ABUL04_30410 [XCQ85616.1]
  ABUL04_06305 [XCQ86909.1]
CE1
  ABUL04_06710 [XCQ86983.1]
CE1+CBM13
  ABUL04_31095 [XCQ85740.1]
CE1+CBM2
  ABUL04_17615 [XCQ83289.1]
  ABUL04_16225 [XCQ83020.1]
  ABUL04_17640 [XCQ83294.1]
CE3+CBM13
  ABUL04_20150 [XCQ83772.1]
CE3+CBM2
  ABUL04_15125 [XCQ88519.1]
  ABUL04_22450 [XCQ84180.1]
CE4
  ABUL04_04025 [XCQ86505.1]
  ABUL04_28705 [XCQ85311.1]
  ABUL04_17250 [XCQ83218.1]
  ABUL04_01390 [XCQ86029.1]
  ABUL04_13070 [XCQ88144.1]
  ABUL04_11615 [XCQ87876.1]
CE4+CBM2
  ABUL04_08170 [XCQ87243.1]
CE7
  ABUL04_15065 [XCQ88507.1]
CE8
  ABUL04_12250 [XCQ87995.1]
CE9
  ABUL04_01115 (NagA) [XCQ85983.1]
CE14
  ABUL04_24225 (McA) [XCQ84504.1]
  ABUL04_03250 (MshB) [XCQ86370.1]
  ABUL04_17855 [XCQ83334.1]
CEnc+CBM13
  ABUL04_21365 [XCQ83986.1]
  ABUL04_23770 [XCQ84424.1]
CEnc+CBM2
  ABUL04_26590 [XCQ84929.1]
  ABUL04_05555 [XCQ86772.1]
  ABUL04_17220 [XCQ83212.1]
AA10
  ABUL04_30970 [XCQ85715.1]
  ABUL04_23435 [XCQ84363.1]
AA10+CBM12
  ABUL04_15730 [XCQ88628.1]
AA10+CBM2
  ABUL04_08380 [XCQ87281.1]
  ABUL04_20850 [XCQ83892.1]
  ABUL04_19980 [XCQ88901.1]
CBM2
  ABUL04_15435 [XCQ88574.1]
  ABUL04_01945 [XCQ86132.1]
  ABUL04_23405 [XCQ84358.1]
  ABUL04_30030 [XCQ85549.1]
  ABUL04_23910 [XCQ84449.1]
  ABUL04_05070 [XCQ86693.1]
  ABUL04_20155 [XCQ88902.1]
  ABUL04_14940 [XCQ88483.1]
  ABUL04_08345 [XCQ87274.1]
CBM2+CE12
  ABUL04_05550 [XCQ86771.1]
CBM2+CE2
  ABUL04_13385 [XCQ88205.1]
CBM2+CE8
  ABUL04_16880 [XCQ83147.1]
CBM2+GH12
  ABUL04_13555 [XCQ88236.1]
CBM2+GH18
  ABUL04_03890 [XCQ86484.1]
  ABUL04_03895 [XCQ86485.1]
  ABUL04_07135 [XCQ87059.1]
CBM2+GH29
  ABUL04_19985 [XCQ83739.1]
CBM2+GH43+CBM91
  ABUL04_15180 [XCQ88529.1]
CBM2+GH48
  ABUL04_08830 [XCQ88792.1]
CBM2+GH5
  ABUL04_17280 [XCQ88883.1]
  ABUL04_25735 [XCQ84774.1]
  ABUL04_16185 [XCQ83013.1]
CBM2+GH5+CBM46
  ABUL04_14750 [XCQ88859.1]
  ABUL04_17850 [XCQ83333.1]
CBM2+GH54
  ABUL04_19990 [XCQ83740.1]
CBM2+GH6
  ABUL04_04325 [XCQ86562.1]
CBM2+GH62
  ABUL04_17260 [XCQ83220.1]
  ABUL04_30975 [XCQ85716.1]
CBM2+PL11
  ABUL04_07770 [XCQ88774.1]
CBM2+PL3
  ABUL04_17170 [XCQ83203.1]
CBM2+PL9
  ABUL04_15150 [XCQ88523.1]
CBM3
  ABUL04_23255 [XCQ84329.1]
CBM4+GH9+CBM2
  ABUL04_18845 [XCQ83526.1]
CBM6
  ABUL04_09110 [XCQ87410.1]
CBM6+CBM13
  ABUL04_08995 [XCQ88795.1]
  ABUL04_08990 [XCQ87388.1]
  ABUL04_05730 [XCQ86805.1]
CBM6+CBM13+CBM13
  ABUL04_10455 [XCQ87653.1]
CBM6+CBMnc+CBMnc
  ABUL04_02520 [XCQ86238.1]
CBM13
  ABUL04_26575 [XCQ84926.1]
  ABUL04_05735 [XCQ86806.1]
  ABUL04_14520 [XCQ88408.1]
  ABUL04_30915 [XCQ85704.1]
  ABUL04_18000 [XCQ83363.1]
CBM13+CE1
  ABUL04_18210 [XCQ83405.1]
CBM13+GH141
  ABUL04_17575 [XCQ83281.1]
CBM13+GH43
  ABUL04_10515 [XCQ87665.1]
CBM13+GH43+CBM91
  ABUL04_18205 [XCQ83404.1]
CBM13+GH54
  ABUL04_17545 [XCQ83275.1]
CBM13+GH62
  ABUL04_07175 [XCQ87067.1]
CBM16
  ABUL04_01055 [XCQ85972.1]
CBM22+GH43+CBM6
  ABUL04_26605 [XCQ84932.1]
CBM22+GH51
  ABUL04_15000 (fragment) [XCQ88494.1]
CBM25+CBM25+GH13
  ABUL04_12845 [XCQ88099.1]
CBM32
  ABUL04_07985 [XCQ87209.1]
CBM35+PL9
  ABUL04_03975 [XCQ86498.1]
CBM48+GH13
  ABUL04_11670 (GlgX) [XCQ87886.1]
  ABUL04_19205 (GlgB) [XCQ83592.1]
  ABUL04_11680 (TreZ) [XCQ87888.1]
CBM50
  ABUL04_26055 [XCQ84832.1]
  ABUL04_18095 [XCQ83382.1]
  ABUL04_18090 [XCQ83381.1]
  ABUL04_28630 [XCQ85296.1]
CBM63
  ABUL04_22950 [XCQ84272.1]
CBM92
  ABUL04_29785 [XCQ85503.1]
CBM96
  ABUL04_28215 [XCQ85226.1]
CBMnc
  ABUL04_20910 [XCQ83903.1]
  ABUL04_20835 [XCQ83889.1]
  ABUL04_06085 [XCQ86869.1]
  ABUL04_08305 [XCQ87267.1]
CBMnc+GHnc
  ABUL04_13045 [XCQ88139.1]